# Sulfur relay system - Bombus pyrosoma
KEGG pathway bpyo04122
Organism: Bombus pyrosoma (Eukaryotes > Animals > Insects > Hymenoptera)
Genes are placed on KEGG's reference pathway by orthology. The organism may not use every step.
Class: Genetic Information Processing > Folding, sorting and degradation

Ubiquitin and ubiquitin-like proteins (Ubls) are signalling messengers that control many cellular functions, such as cell proliferation, apoptosis, and DNA repair. It is suggested that Ub-protein modification evolved from prokaryotic sulfurtransfer systems. Molybdenum cofactor (Moco) and thiamin are sulfur-containing cofactors whose biosynthesis includes a key sulfur transfer step that uses unique sulfur carrier proteins, MoaD and ThiS. Ubiquitin, MoaD, and ThiS are all structurally related proteins whose C-termini are activated through adenylation by homologous E1-like enzymes. s2T biosynthesis may share similar chemistry with Moco and thiamin synthesis. In Saccharomyces cerevisiae, Urm1 and Uba4 function as part of a ubl protein conjugation system, though they have sequence homology to bacterial sulfur-transfer enzymes and the ability to function in sulfur transfer.

Interactions and regulation (reference wiring, genes placed by orthology):
- Key: -> activation, -| inhibition, => induced expression, =| repressed expression, --- binding, -+- dissociation, ..> indirect effect, -/- lost interaction, ... state change.
- Ctu1 -> Ctu2
- Nfs1 -> Uba4
- Urm1 -> Uba4
- Mocs2B --- Uba4

Genes:
- Nfs1 (122574059): cysteine desulfurase, mitochondrial isoform X1 [K04487; EC 2.8.1.7]
- Urm1 (122569340): ubiquitin-related modifier 1 [K12161]
- Uba4 (122573318): adenylyltransferase and sulfurtransferase MOCS3 isoform X1 [K11996; EC 2.7.7.80, 2.8.1.11]
- Ctu1 (122566365): cytoplasmic tRNA 2-thiolation protein 1 [K14168; EC 2.7.7.-]
- Ctu2 (122567481): cytoplasmic tRNA 2-thiolation protein 2 [K14169]
- Mocs2B (122567749): molybdopterin synthase catalytic subunit [K03635; EC 2.8.1.12]
